A KEGG organism pathway
Organism: Glaciihabitans sp. INWT7 (Prokaryotes > Bacteria > Actinomycetota > Glaciihabitans)
Genes are placed on KEGG's reference pathway by orthology. The organism may not use every step.

## Reactions
- Propanoyl-CoA <=> Propenoyl-CoA. Propanoyl-CoA + Oxygen <=> Propenoyl-CoA + Hydrogen peroxide (R12356, EC 1.3.3.6). Catalysed by acyl-CoA oxidase: F1C58_14840.
- Propenoyl-CoA <=> 3-Hydroxypropionyl-CoA. 3-Hydroxypropionyl-CoA <=> Propenoyl-CoA + H2O (R03045, EC 4.2.1.17). Catalysed by enoyl-CoA hydratase: F1C58_10015.
- 3-Oxopropanoate => Acetyl-CoA. 3-Oxopropanoate + CoA + NAD+ <=> Acetyl-CoA + CO2 + NADH + H+ (R00705, EC 1.2.1.18, 1.2.1.27). Catalysed by malonate-semialdehyde dehydrogenase (acetylating) / methylmalonate-semialdehyde dehydrogenase: F1C58_01115.
- 3-Oxopropanoate => Acetyl-CoA. 3-Oxopropanoate + CoA + NADP+ <=> Acetyl-CoA + CO2 + NADPH + H+ (R00706, EC 1.2.1.18). Catalysed by malonate-semialdehyde dehydrogenase (acetylating) / methylmalonate-semialdehyde dehydrogenase: F1C58_01115.
- Propanoyl-CoA => (S)-Methylmalonyl-CoA. ATP + Propanoyl-CoA + HCO3- <=> ADP + Orthophosphate + (S)-Methylmalonyl-CoA (R01859, EC 6.4.1.3). Catalysed by acetyl-CoA/propionyl-CoA/long-chain acyl-CoA carboxylase, biotin carboxylase, biotin carboxyl carrier protein: F1C58_02875; propionyl-CoA/long-chain acyl-CoA carboxylase carboxyl transferase subunit: F1C58_02910.
- Oxaloacetate + Propanoyl-CoA <=> 2-Methylcitrate. 2-Methylcitrate + CoA <=> Propanoyl-CoA + Oxaloacetate + H2O (R00931, EC 2.3.3.5). Catalysed by 2-methylcitrate synthase: F1C58_12995.
- 2-Methylcitrate => (Z)-But-2-ene-1,2,3-tricarboxylate. 2-Methylcitrate <=> (Z)-But-2-ene-1,2,3-tricarboxylate + H2O (R04424, EC 4.2.1.79). Catalysed by 2-methylcitrate dehydratase: F1C58_13005.
- (2S,3R)-3-Hydroxybutane-1,2,3-tricarboxylate <=> Succinate. (2S,3R)-3-Hydroxybutane-1,2,3-tricarboxylate <=> Pyruvate + Succinate (R00409, EC 4.1.3.30). Catalysed by methylisocitrate lyase: prpB (F1C58_13000).
- Propanoyl-CoA <=> Propionyladenylate. Propionyladenylate + CoA <=> AMP + Propanoyl-CoA (R00926, EC 6.2.1.1). Catalysed by acetyl-CoA synthetase: acs (F1C58_02265), F1C58_11445.
- Propionyladenylate <=> Propanoate. ATP + Propanoate <=> Diphosphate + Propionyladenylate (R01354, EC 6.2.1.1). Catalysed by acetyl-CoA synthetase: acs, F1C58_11445.
- Propanoyl phosphate <=> Propanoyl-CoA. Propanoyl-CoA + Orthophosphate <=> Propanoyl phosphate + CoA (R00921, EC 2.3.1.8). Catalysed by phosphate acetyltransferase: F1C58_02145.
- Thiamin diphosphate + 2-Oxobutanoate => 2-(alpha-Hydroxypropyl)thiamine diphosphate. 2-Oxobutanoate + Thiamin diphosphate <=> 2-(alpha-Hydroxypropyl)thiamine diphosphate + CO2 (R10996, EC 1.2.4.4). Catalysed by 2-oxoisovalerate dehydrogenase E1 component subunit alpha: F1C58_15925, pdhA (F1C58_13025); 2-oxoisovalerate dehydrogenase E1 component subunit beta: F1C58_13030, F1C58_15920; 2-oxoisovalerate dehydrogenase E1 component: F1C58_02130.
- 2-(alpha-Hydroxypropyl)thiamine diphosphate + Enzyme N6-(lipoyl)lysine <=> Enzyme N6-(S-propyldihydrolipoyl)lysine + Thiamin diphosphate (R10997, EC 1.2.4.4). Catalysed by 2-oxoisovalerate dehydrogenase E1 component subunit alpha: F1C58_15925, pdhA; 2-oxoisovalerate dehydrogenase E1 component subunit beta: F1C58_13030, F1C58_15920; 2-oxoisovalerate dehydrogenase E1 component: F1C58_02130.
- Enzyme N6-(S-propyldihydrolipoyl)lysine => Enzyme N6-(dihydrolipoyl)lysine + Propanoyl-CoA. Propanoyl-CoA + Enzyme N6-(dihydrolipoyl)lysine <=> CoA + Enzyme N6-(S-propyldihydrolipoyl)lysine (R10998, EC 2.3.1.168). Catalysed by 2-oxoisovalerate dehydrogenase E2 component (dihydrolipoyl transacylase): F1C58_13035, F1C58_15915.
- Enzyme N6-(dihydrolipoyl)lysine => Enzyme N6-(lipoyl)lysine. Enzyme N6-(dihydrolipoyl)lysine + NAD+ <=> Enzyme N6-(lipoyl)lysine + NADH + H+ (R07618, EC 1.8.1.4). Catalysed by dihydrolipoyl dehydrogenase: lpdA (F1C58_08605).
- Propanoate <=> Propanoyl phosphate. ATP + Propanoate <=> ADP + Propanoyl phosphate (R01353, EC 2.7.2.1). Catalysed by acetate kinase: F1C58_02150.
- beta-Alanine <=> 3-Oxopropanoate. beta-Alanine + 2-Oxoglutarate <=> 3-Oxopropanoate + L-Glutamate (R00908, EC 2.6.1.19). Catalysed by 4-aminobutyrate aminotransferase / (S)-3-amino-2-methylpropionate transaminase / 5-aminovalerate transaminase: F1C58_00240, gabT (F1C58_05720).
- Acetyl-CoA => Malonyl-CoA. ATP + Acetyl-CoA + HCO3- <=> ADP + Orthophosphate + Malonyl-CoA (R00742, EC 6.4.1.2). Catalysed by acetyl-CoA/propionyl-CoA/long-chain acyl-CoA carboxylase, biotin carboxylase, biotin carboxyl carrier protein: F1C58_02875.
- (S)-Methylmalonate semialdehyde => Propanoyl-CoA. (S)-Methylmalonate semialdehyde + CoA + NAD+ <=> Propanoyl-CoA + CO2 + NADH + H+ (R00935, EC 1.2.1.27). Catalysed by malonate-semialdehyde dehydrogenase (acetylating) / methylmalonate-semialdehyde dehydrogenase: F1C58_01115.
- Succinate <=> Succinyl-CoA. ATP + Succinate + CoA <=> ADP + Orthophosphate + Succinyl-CoA (R00405, EC 6.2.1.5). Catalysed by succinyl-CoA synthetase alpha subunit: sucD (F1C58_13875); succinyl-CoA synthetase beta subunit: sucC (F1C58_13880).

This pathway is Propanoate metabolism - Glaciihabitans sp. INWT7.
KEGG pathway gln00640
Class: Metabolism > Carbohydrate metabolism

## Modules complete in this genome
- Methylcitrate cycle (M00982)
